Pathway: Biosynthesis of various plant secondary metabolites - Candidatus Lokiarchaeum sp. GC14_75
KEGG pathway loki00999
Organism: Candidatus Lokiarchaeum sp. GC14_75 (Prokaryotes > Archaea > Promethearchaeota > Lokiarchaeum)
Derived from the reference map by orthology, which does not show that the pathway is active here.
Class: Metabolism > Biosynthesis of other secondary metabolites

[Reactions]
- L-Methionine => S-Adenosyl-L-methionine. Orthophosphate + Diphosphate + S-Adenosyl-L-methionine <=> ATP + L-Methionine + H2O (R00177, EC 2.5.1.6). Catalysed by S-adenosylmethionine synthetase: mat_2 (Lokiarch_29180).
- cis-beta-D-Glucosyl-2-hydroxycinnamate => cis-2-Hydroxycinnamate. cis-beta-D-Glucosyl-2-hydroxycinnamate + H2O <=> cis-2-Hydroxycinnamate + D-Glucose (R04998, EC 3.2.1.21). Catalysed by beta-glucosidase: bglB_1 (Lokiarch_22090), bglB_2 (Lokiarch_30980); beta-glucosidase: bglA (Lokiarch_51150).
- 3-Dehydroshikimate => 3,5-Dehydroshikimate. 3-Dehydroshikimate + NADP+ <=> 3,5-Dehydroshikimate + NADPH + H+ (R12885, EC 1.1.1.25). Catalysed by shikimate dehydrogenase: aroE (Lokiarch_39880).
